Type II secretion/Type IV pili in Klebsiella pneumoniae sub pneumoniae MGH 78578 ATCC 700721

Genome GCF_000016305.1 (Gammaproteobacteria); 15 of 27 orthologous groups present.

- GspC, Type II secretion system/type IV pili GspC/PulC/PilP protein, contains PDZ domain (COG3031): KPN_RS00860 (WP_004177377.1, 280 aa)
- GspD, Type II/type III secretion systems/type IV pilus secretin GspD/PulD/PilQ/YscC/InvG/EscC/HrcC,GspD/ SctC family (COG1450): KPN_RS00855 (WP_004194880.1, 657 aa)
- GspE, Type II secretion system/type IV pilus assembly ATPase GspE/PulE/PilB (COG2804): KPN_RS00585 (WP_004145935.1, 461 aa), KPN_RS00850 (WP_004151936.1, 497 aa)
- GspF, Type II secretion system/type IV pilus membrane platform protein GspF/PulF/PilC (COG1459): KPN_RS00580 (WP_011977654.1, 401 aa), KPN_RS00845 (WP_009485795.1, 404 aa)
- GspL, Type II secretion system/type IV pilus alignment protein GspL/PulL/PilM (COG4972): KPN_RS20350 (WP_004872583.1, 266 aa)
- GspM, Type II secretion system/type IV pilus alignment protein GspM/PulM/PilN (COG3166): KPN_RS20345 (WP_004174028.1, 177 aa)
- GspN, Type II secretion system protein GspN/PulN (COG6001): KPN_RS00805 (WP_004145897.1, 248 aa)
- GspO, Type II secretion system/type IV prepilin peptidase GspO/PulO/PilD (COG1989): KPN_RS00800 (WP_004145898.1, 266 aa), KPN_RS20115 (WP_015959081.1, 161 aa)
- GspO, Type II secretion system/type IV prepilin peptidase GspO/PulO/PilD (COG2165): KPN_RS00830 (WP_002889025.1, 121 aa), KPN_RS17340 (WP_004889953.1, 183 aa)
- GspS, Type II secretion system pilotin GspS/PulS/OutS/YacC (COG6002): KPN_RS00880 (WP_269236045.1, 125 aa)
- ComE, Type II secretion system/DNA uptake membrane channel ComE/HofQ (COG4796): KPN_RS20330 (WP_004174030.1, 414 aa)
- PulJ, Type II secretion system protein PulJ/XcpW (COG4795): KPN_RS00825 (WP_004222700.1, 198 aa), KPN_RS17335 (WP_004143963.1, 185 aa)
- PilF, Type IV pilus assembly pilotin PilF, contains TPR repeats (COG3063): KPN_RS20955 (WP_015959119.1, 1158 aa)
- PilT, Type IV pilus retraction ATPase PilT/PilU (COG2805): KPN_RS18145 (WP_004149811.1, 326 aa)
- PilV, Type IV pilus minor pilin/pseudopilin PilV (COG4967): KPN_RS17325 (WP_002915888.1, 107 aa)
Not found in this genome: EpsS (COG6003), FimT (COG4970), PilO (COG3167), FimV (COG3170), PilA (COG4969), PilE (COG4968), PilJ (COG6004), PilW (COG4966), PilX (COG4726), PilY1 (COG3419), PilX2 (COG6006), PilY2 (COG6005)
